# Flagellar assembly - Allocoprococcus comes
KEGG pathway ccom02040
Organism: Allocoprococcus comes (Prokaryotes > Bacteria > Clostridia > Allocoprococcus)
Projected from a reference pathway through KEGG orthologs, so not all of it need apply to this organism.
Class: Cellular Processes > Cell motility

Genes:
- I6K69_11705: transporter substrate-binding domain-containing protein [K02424]
- rpoD (I6K69_03945): RNA polymerase sigma factor RpoD [K03086]
- I6K69_12960: hypothetical protein [K03086]
